One subsystem of EMBL GEMs Mycobacterium lentiflavum CSUR P1491, a genome-scale metabolic model of Mycobacterium lentiflavum CSUR P1491: 5 reactions and 2 genes.
The model file names no subsystems; reactions are grouped by the subsystem or pathway that their identifiers have in BiGG, VMH, KEGG or MetaCyc, so a group may be only a fragment of its pathway.

1. Benzoate CoA ligase, EC 6.2.1.25
   ATP + Coenzyme A + 4 H+ + Benzoate -> AMP + Diphosphate + Benzoyl-CoA  (cytosol)
   Genes: WP_090609682.1

2. Benzoylsuccinyl-CoA thiolase
   Coenzyme A + 4 H+ + O-Succinylbenzoyl-CoA <-> Succinyl-CoA + Benzoyl-CoA  (cytosol)

3. Succinyl:benzoate CoA transferase
   4 H+ + Succinyl-CoA + Benzoate <-> Succinate + Benzoyl-CoA  (cytosol)
   Genes: WP_090609790.1

4. Succinyl:4-hydroxybenzoate CoA transferase
   4-Hydroxybenzoate + Succinyl-CoA <-> Succinate + 4 hydroxybenoyl CoA  (cytosol)
   Genes: WP_090609790.1

5. 4-hydroxybenzoate--coenzyme A ligase, EC 6.2.1.27
   4-Hydroxybenzoate + ATP + Coenzyme A -> AMP + Diphosphate + 4 hydroxybenoyl CoA  (cytosol)
   Genes: WP_090609682.1

Subsystem: Aromatic Compound degradation